# One carbon pool by folate - Staphylococcus succinus
KEGG pathway ssuc00670
Organism: Staphylococcus succinus (Prokaryotes > Bacteria > Bacilli > Staphylococcus)
Projected from a reference pathway through KEGG orthologs, so not all of it need apply to this organism.
Only part of this genome's gene assignments is listed here.
Class: Metabolism > Metabolism of cofactors and vitamins

Betaine biosynthesis, choline => betaine (module M00555, complete in this genome):
(1) Choline => Betaine aldehyde. Choline + Acceptor <=> Betaine aldehyde + Reduced acceptor (R01025, EC 1.1.99.1). Catalysed by choline dehydrogenase: betA (ACSSAF_01275).
(2) Betaine aldehyde => Betaine. Betaine aldehyde + NAD+ + H2O <=> Betaine + NADH + 2 H+ (R02565, EC 1.2.1.8). Catalysed by betaine-aldehyde dehydrogenase: betB (ACSSAF_01270). Alternatively: Betaine aldehyde + NADP+ + H2O <=> Betaine + NADPH + 2 H+ (R02566, EC 1.2.1.8). Catalysed by betaine-aldehyde dehydrogenase: betB.

C1-unit interconversion, prokaryotes (module M00140, partly present):
(1) Tetrahydrofolate <=> 5,10-Methylenetetrahydrofolate. 5,10-Methylenetetrahydrofolate + Glycine + H2O <=> Tetrahydrofolate + L-Serine (R00945, EC 2.1.2.1). Catalysed by glycine hydroxymethyltransferase: glyA (ACSSAF_03970).
(2) 5,10-Methylenetetrahydrofolate <=> 5,10-Methenyltetrahydrofolate. 5,10-Methylenetetrahydrofolate + NADP+ <=> 5,10-Methenyltetrahydrofolate + NADPH (R01220, EC 1.5.1.5). Catalysed by methylenetetrahydrofolate dehydrogenase (NADP+) / methenyltetrahydrofolate cyclohydrolase: folD (ACSSAF_09225).
(3) 5,10-Methenyltetrahydrofolate <=> 10-Formyltetrahydrofolate. 5,10-Methenyltetrahydrofolate + H2O <=> 10-Formyltetrahydrofolate + H+ (R01655, EC 3.5.4.9). Catalysed by methylenetetrahydrofolate dehydrogenase (NADP+) / methenyltetrahydrofolate cyclohydrolase: folD.
(4) 10-Formyltetrahydrofolate <=> Tetrahydrofolate. Reaction R00943.

Further reactions:
- L-Methionine => S-Adenosyl-L-methionine. Orthophosphate + Diphosphate + S-Adenosyl-L-methionine <=> ATP + L-Methionine + H2O (R00177, EC 2.5.1.6). Catalysed by S-adenosylmethionine synthetase: metK (ACSSAF_05230).
- Tetrahydrofolate <=> 5,10-Methylenetetrahydrofolate. [Protein]-S8-aminomethyldihydrolipoyllysine + Tetrahydrofolate <=> Dihydrolipoylprotein + 5,10-Methylenetetrahydrofolate + Ammonia (R04125, EC 2.1.2.10). Catalysed by glycine cleavage system T protein (aminomethyltransferase): gcvT (ACSSAF_06810).
- 5,10-Methenyltetrahydrofolate => Folinic acid. Folinic acid <=> 5,10-Methenyltetrahydrofolate + H2O (R02300, EC 2.1.2.10). Catalysed by glycine cleavage system T protein (aminomethyltransferase): gcvT.
- 5,10-Methenyltetrahydrofolate => Tetrahydrofolate. 5'-Phosphoribosylglycinamide + 5,10-Methenyltetrahydrofolate + H2O <=> 5'-Phosphoribosyl-N-formylglycinamide + Tetrahydrofolate (R04326, EC 2.1.2.2). Catalysed by phosphoribosylglycinamide formyltransferase 1: purN (ACSSAF_09180).
- 10-Formyltetrahydrofolate => Tetrahydrofolate. 10-Formyltetrahydrofolate + H2O <=> Formate + Tetrahydrofolate (R00944, EC 3.5.1.10). Catalysed by formyltetrahydrofolate deformylase: purU (ACSSAF_05060).
- 10-Formyltetrahydrofolate <=> Tetrahydrofolate. 10-Formyltetrahydrofolate + 5'-Phosphoribosylglycinamide <=> Tetrahydrofolate + 5'-Phosphoribosyl-N-formylglycinamide (R04325, EC 2.1.2.2). Catalysed by phosphoribosylglycinamide formyltransferase 1: purN.
- 10-Formyltetrahydrofolate <=> Tetrahydrofolate. 10-Formyltetrahydrofolate + 1-(5'-Phosphoribosyl)-5-amino-4-imidazolecarboxamide <=> Tetrahydrofolate + 1-(5'-Phosphoribosyl)-5-formamido-4-imidazolecarboxamide (R04560, EC 2.1.2.3). Catalysed by phosphoribosylaminoimidazolecarboxamide formyltransferase / IMP cyclohydrolase: purH (ACSSAF_09175).
- L-Homocysteine => L-Methionine. S-Methyl-L-methionine + L-Homocysteine <=> 2 L-Methionine (R11063, EC 2.1.1.10). Catalysed by homocysteine S-methyltransferase: mmuM (ACSSAF_11420).

Other genes on the map:
- gcvPA (ACSSAF_06815): glycine cleavage system P protein (glycine dehydrogenase) subunit 1 [K00282; EC 1.4.4.2]
- lpdA (ACSSAF_06905): dihydrolipoyl dehydrogenase [K00382; EC 1.8.1.4]
- lpdA (ACSSAF_09060): dihydrolipoyl dehydrogenase [K00382; EC 1.8.1.4]
- gcvH (ACSSAF_09965): glycine cleavage system H protein [K02437]

Modules complete in this genome:
- Betaine biosynthesis, choline => betaine (M00555)
